Organism: Mus musculus (translated from human by orthology)
Evidence: text mining, prediction, high-throughput screens or automatic expansion of pathway diagrams; not curated as such by hand

Text-mined or predicted regulation:
- Transcription factors without a cited paper, each regulates transcription of [this gene product]: Cebpa, Ctcf, Egr1, Ets1, Fos, Foxa1, Mitf [PAZAR, DoRothEA confidence D]

Target: Otop1
Identifier: Q80VM9
Protein name: Proton channel OTOP1